Protein lipoylation via endogenous pathway in Pseudooceanicola pacificus

Class: Protein modification. Proteins placed by automatic annotation (unreviewed entries).

Sub-pathway: protein N(6)-(lipoyl)lysine from octanoyl-[acyl-carrier-protein]
Step 2 of 2: lipoyl synthase (EC 2.8.1.8). Genes: lipA (GLS40_04405, A0A844W9N2)
  [[Fe-S] cluster scaffold protein carrying a second [4Fe-4S](2+) cluster] + N(6)-octanoyl-L-lysyl-[protein] + 2 oxidized [2Fe-2S]-[ferredoxin] + 2 S-adenosyl-L-methionine + 4 H(+) = [[Fe-S] cluster scaffold protein] + N(6)-[(R)-dihydrolipoyl]-L-lysyl-[protein] + 4 Fe(3+) + 2 hydrogen sulfide + 2 5'-deoxyadenosine + 2 L-methionine + 2 reduced [2Fe-2S]-[ferredoxin] [RHEA:16585]
